A KEGG organism pathway
Organism: Methylocystis iwaonis (Prokaryotes > Bacteria > Alphaproteobacteria > Methylocystis)
The steps and any description are KEGG's general ones. This genome's genes are matched to them by orthology.

Reaction sequence 1:
1) L-Aspartate => 4-Phospho-L-aspartate. ATP + L-Aspartate <=> ADP + 4-Phospho-L-aspartate (R00480, EC 2.7.2.4). Catalysed by aspartate kinase: SS37A_21210.
2) 4-Phospho-L-aspartate => L-Aspartate 4-semialdehyde. L-Aspartate 4-semialdehyde + Orthophosphate + NADP+ <=> 4-Phospho-L-aspartate + NADPH + H+ (R02291, EC 1.2.1.11). Catalysed by aspartate-semialdehyde dehydrogenase: asd (SS37A_21790).
3) L-Aspartate 4-semialdehyde <=> L-Homoserine. L-Homoserine + NAD+ <=> L-Aspartate 4-semialdehyde + NADH + H+ (R01773, EC 1.1.1.3). Catalysed by homoserine dehydrogenase: SS37A_15210. Alternatively: L-Homoserine + NADP+ <=> L-Aspartate 4-semialdehyde + NADPH + H+ (R01775, EC 1.1.1.3). Catalysed by homoserine dehydrogenase: SS37A_15210.
4) L-Homoserine => O-Phospho-L-homoserine. ATP + L-Homoserine <=> ADP + O-Phospho-L-homoserine (R01771, EC 2.7.1.39). Catalysed by homoserine kinase type II: thrB (SS37A_12170).
5) O-Phospho-L-homoserine => L-Threonine. O-Phospho-L-homoserine + H2O <=> L-Threonine + Orthophosphate (R01466, EC 4.2.3.1). Catalysed by threonine synthase: SS37A_08080.

Reaction sequence 2:
1) Glycine + Lipoylprotein <=> [Protein]-S8-aminomethyldihydrolipoyllysine + CO2 (R03425, EC 1.4.4.2). Catalysed by glycine cleavage system P protein (glycine dehydrogenase) subunit 1: gcvPA (SS37A_35240); glycine cleavage system P protein (glycine dehydrogenase) subunit 2: SS37A_35250.
2) [Protein]-S8-aminomethyldihydrolipoyllysine + Tetrahydrofolate <=> Dihydrolipoylprotein + 5,10-Methylenetetrahydrofolate + Ammonia (R04125, EC 2.1.2.10). Catalysed by glycine cleavage system T protein (aminomethyltransferase): SS37A_35220.
3) Dihydrolipoylprotein => Lipoylprotein. Dihydrolipoylprotein + NAD+ <=> Lipoylprotein + NADH + H+ (R03815, EC 1.8.1.4). Catalysed by dihydrolipoyl dehydrogenase: lpdA1 (SS37A_25610), SS37A_29920.
4) From the substrate of step 2: Glycine + Tetrahydrofolate => Ammonia + 5,10-Methylenetetrahydrofolate. Glycine + Tetrahydrofolate + NAD+ <=> 5,10-Methylenetetrahydrofolate + Ammonia + CO2 + NADH + H+ (R01221, EC 1.4.1.27). Catalysed by glycine cleavage system P protein (glycine dehydrogenase) subunit 1: gcvPA; glycine cleavage system P protein (glycine dehydrogenase) subunit 2: SS37A_35250; dihydrolipoyl dehydrogenase: lpdA1, SS37A_29920; glycine cleavage system T protein (aminomethyltransferase): SS37A_35220; glycine cleavage system H protein: gcvH (SS37A_35230).

Reaction sequence 3 (genes listed for only part of it):
1) 3-Phospho-D-glycerate <=> 3-Phosphonooxypyruvate. Reaction R01513. No gene is listed for this step.
2) 3-Phosphonooxypyruvate <=> O-Phospho-L-serine. O-Phospho-L-serine + 2-Oxoglutarate <=> 3-Phosphonooxypyruvate + L-Glutamate (R04173, EC 2.6.1.52). Catalysed by phosphoserine aminotransferase: SS37A_02600.
3) O-Phospho-L-serine => L-Serine. O-Phospho-L-serine + H2O <=> L-Serine + Orthophosphate (R00582, EC 3.1.3.3). Catalysed by phosphoserine phosphatase: serB (SS37A_22540).

Further reactions:
  L-Aspartate 4-semialdehyde => L-2,4-Diaminobutanoate. L-Glutamate + L-Aspartate 4-semialdehyde <=> 2-Oxoglutarate + L-2,4-Diaminobutanoate (R06977, EC 2.6.1.76). Catalysed by diaminobutyrate-2-oxoglutarate transaminase: pvdH (SS37A_39320).
  Glycine <=> L-Serine. 5,10-Methylenetetrahydrofolate + Glycine + H2O <=> Tetrahydrofolate + L-Serine (R00945, EC 2.1.2.1). Catalysed by glycine hydroxymethyltransferase: glyA_1 (SS37A_12500), glyA_2 (SS37A_34090).
  Glycine <=> Glyoxylate. Glycine + 2-Oxoglutarate <=> Glyoxylate + L-Glutamate (R00372, EC 2.6.1.44). Catalysed by alanine-glyoxylate transaminase / serine-glyoxylate transaminase / serine-pyruvate transaminase: SS37A_07110.
  Glycine => Guanidinoacetate. L-Arginine + Glycine <=> L-Ornithine + Guanidinoacetate (R00565, EC 2.1.4.1). Catalysed by glycine amidinotransferase: SS37A_25650.
  Glycine => 5-Aminolevulinate. Succinyl-CoA + Glycine <=> 5-Aminolevulinate + CoA + CO2 (R00830, EC 2.3.1.37). Catalysed by 5-aminolevulinate synthase: SS37A_01780.
  L-Serine <=> Hydroxypyruvate. L-Serine + Pyruvate <=> Hydroxypyruvate + L-Alanine (R00585, EC 2.6.1.51). Catalysed by alanine-glyoxylate transaminase / serine-glyoxylate transaminase / serine-pyruvate transaminase: SS37A_07110.
  L-Serine <=> Glycine. L-Serine + Glyoxylate <=> Hydroxypyruvate + Glycine (R00588, EC 2.6.1.45). Catalysed by alanine-glyoxylate transaminase / serine-glyoxylate transaminase / serine-pyruvate transaminase: SS37A_07110.
  L-Serine => Phosphatidylserine. CDP-diacylglycerol + L-Serine <=> CMP + Phosphatidylserine (R01800, EC 2.7.8.8). Catalysed by CDP-diacylglycerol---serine O-phosphatidyltransferase: pssA (SS37A_17560).
  L-Serine => L-Tryptophan. L-Serine + Indoleglycerol phosphate <=> L-Tryptophan + D-Glyceraldehyde 3-phosphate + H2O (R02722, EC 4.2.1.20). Catalysed by tryptophan synthase alpha chain: trpA (SS37A_10620); tryptophan synthase beta chain: trpB (SS37A_03240).
  D-Glycerate <=> Hydroxypyruvate. D-Glycerate + NAD+ <=> Hydroxypyruvate + NADH + H+ (R01388, EC 1.1.1.29). Catalysed by glycerate dehydrogenase: SS37A_07120.
  D-Glycerate => 2-Phospho-D-glycerate. D-Glycerate + ATP <=> 2-Phospho-D-glycerate + ADP (R08572, EC 2.7.1.165). Catalysed by glycerate 2-kinase: SS37A_07200.
  2-Phospho-D-glycerate <=> 3-Phospho-D-glycerate (R01518, EC 5.4.2.11). Catalysed by 2,3-bisphosphoglycerate-dependent phosphoglycerate mutase: gpmA (SS37A_20280); 2,3-bisphosphoglycerate-dependent phosphoglycerate mutase: SS37A_01210.

The pathway described above: Glycine, serine and threonine metabolism - Methylocystis iwaonis
KEGG pathway miwa00260
Class: Metabolism > Amino acid metabolism

Modules complete in this genome:
  Threonine biosynthesis, aspartate => homoserine => threonine (M00018)
  Glycine cleavage system (M00621)
